AGORA2 Acidaminobacter hydrogenoformans DSM 2784: Valine, leucine, and isoleucine metabolism
Organism: Acidaminobacter hydrogenoformans DSM 2784
30 reactions and 25 genes.

1. (R)-2,3-Dihydroxy-3-methylpentanoate:NADP+ oxidoreductase (23DHMPO), EC 1.1.1.86
   (R)-2,3-Dihydroxy-3-methylpentanoate + Nicotinamide adenine dinucleotide phosphate ⇌ (R)-3-Hydroxy-3-methyl-2-oxopentanoate + proton + Nicotinamide adenine dinucleotide phosphate - reduced  (cytosol)
   Genes: BLP63_RS12000

2. (S)-2-Aceto-2-hydroxybutanoate isomerase (2AHBUTI), EC 1.1.1.86, 5.4.99.3
   (S)-2-Aceto-2-hydroxybutanoate ⇌ (R)-3-Hydroxy-3-methyl-2-oxopentanoate  (cytosol)
   Genes: BLP63_RS12000

3. 3-hydroxyisobutyryl-CoA hydrolase (3HBCOAHL), EC 3.1.2.4
   (S)-3-Hydroxyisobutyryl-CoA + Water → 3-hydroxy-2-methylpropanoate + Coenzyme A + proton  (cytosol)

4. 3-hydroxyisobutyrate dehydrogenase (HIBDkt), EC 1.1.1.31
   3-hydroxy-2-methylpropanoate + Nicotinamide adenine dinucleotide → proton + (S)-Methylmalonate semialdehyde + Nicotinamide adenine dinucleotide - reduced  (cytosol)

5. (S)-Methylmalonate semialdehyde:NAD+ oxidoreductase (CoA-propanoylating) (MMTSAO), EC 1.2.1.27
   Coenzyme A + (S)-Methylmalonate semialdehyde + Nicotinamide adenine dinucleotide → Carbon dioxide + Nicotinamide adenine dinucleotide - reduced + Propanoyl-CoA  (cytosol)

6. dihydroxy-acid dehydratase (2,3-dihydroxy-3-methylbutanoate) (DHAD1), EC 4.2.1.9
   (R)-2,3-Dihydroxy-3-methylbutanoate → 3-methyl-2-oxobutanoate + Water  (cytosol)
   Genes: BLP63_RS05690 or BLP63_RS11995

7. 3-methyl-2-oxobutanoate synthase (3MOBS), EC 2.3.3.13, 4.1.3.12
   3-Carboxy-3-hydroxy-4-methylpentanoate + Coenzyme A + proton ⇌ 3-methyl-2-oxobutanoate + Acetyl-CoA + Water  (cytosol)
   Genes: BLP63_RS10035 or BLP63_RS09290

8. 2-oxoisovalerate dehydrogenase (acylating; 3-methyl-2-oxobutanoate) (OIVD2), EC 1.2.1.25
   3-methyl-2-oxobutanoate + Coenzyme A + Nicotinamide adenine dinucleotide → Carbon dioxide + isobutyryl-CoA(4-) + Nicotinamide adenine dinucleotide - reduced  (cytosol)

9. acyl-CoA dehydrogenase (Isobutiryl-CoA) (ACOADH2), EC 1.3.8.1
   2 isobutyryl-CoA(4-) + O2 → 2 2-Methylprop-2-enoyl-CoA + 2 Water  (cytosol)

10. Valine Transaminase (VALTA), EC 2.6.1.42, 2.6.1.6
   2-Oxoglutarate + L-valine ⇌ 3-methyl-2-oxobutanoate + L-glutamate  (cytosol)
   Genes: BLP63_RS13800 or BLP63_RS04130

11. Isoleucine Transaminase (ILETA), EC 2.6.1.42
   2-Oxoglutarate + L-isoleucine ⇌ 3-methyl-2-oxopentanoate + L-glutamate  (cytosol)
   Genes: BLP63_RS13800 or BLP63_RS04130

12. 2-oxoisovalerate dehydrogenase (acylating; 3-methyl-2-oxopentanoate) (OIVD3), EC 1.2.1.25
   3-methyl-2-oxopentanoate + Coenzyme A + Nicotinamide adenine dinucleotide → 2-methylbutanoyl-CoA(4-) + Carbon dioxide + Nicotinamide adenine dinucleotide - reduced  (cytosol)

13. (S)-2-methylbutanoyl-coa[c]:acceptor 2,3-oxidoreductase (2MECOAOX), EC 1.3.8.1, 1.3.8.7, 1.3.99.12
   2-methylbutanoyl-CoA(4-) + Flavin adenine dinucleotide oxidized ⇌ 2-methylcrotonoyl-CoA(4-) + Flavin adenine dinucleotide reduced  (cytosol)

14. Leucine Transaminase (LEUTA), EC 2.6.1.42, 2.6.1.6, 2.6.1.67
   2-Oxoglutarate + L-leucine ⇌ 4-methyl-2-oxopentanoate + L-glutamate  (cytosol)
   Genes: BLP63_RS04130 or BLP63_RS13800

15. 2-oxoisovalerate dehydrogenase (acylating; 4-methyl-2-oxopentaoate) (OIVD1r), EC 1.2.1.25
   4-methyl-2-oxopentanoate + Coenzyme A + Nicotinamide adenine dinucleotide ⇌ Carbon dioxide + Isovaleryl-CoA + Nicotinamide adenine dinucleotide - reduced  (cytosol)

16. 3-Methylbutanoyl-CoA:(acceptor) 2,3-oxidoreductase (ACOAD8), EC 1.3.8.4
   Flavin adenine dinucleotide oxidized + Isovaleryl-CoA ⇌ 3-methylbut-2-enoyl-CoA(4-) + Flavin adenine dinucleotide reduced  (cytosol)

17. Methylcrotonyl-CoA carboxylase (MCCCr), EC 6.4.1.4
   3-methylbut-2-enoyl-CoA(4-) + ATP + Bicarbonate ⇌ trans-3-methylglutaconyl-CoA(5-) + ADP + proton + hydrogenphosphate  (cytosol)

18. (S)-3-Hydroxy-3-methylglutaryl-CoA hydro-lyase (MGCOAH), EC 4.2.1.18
   Hydroxymethylglutaryl-CoA ⇌ trans-3-methylglutaconyl-CoA(5-) + Water  (cytosol)

19. Dihydroxy-acid dehydratase (2,3-dihydroxy-3-methylpentanoate) (DHAD2), EC 4.2.1.9
   (R)-2,3-Dihydroxy-3-methylpentanoate → 3-methyl-2-oxopentanoate + Water  (cytosol)
   Genes: BLP63_RS05690 or BLP63_RS11995

20. 3-isopropylmalate dehydrogenase (EC 1.1.1.85) (IPMDr)
   3-Carboxy-2-hydroxy-4-methylpentanoate + Nicotinamide adenine dinucleotide ⇌ 3-Carboxy-4-methyl-2-oxopentanoate + proton + Nicotinamide adenine dinucleotide - reduced  (cytosol)
   Genes: BLP63_RS14935 or BLP63_RS09305

21. 3-isopropylmalate dehydratase (IPPMIa), EC 4.2.1.33
   3-Carboxy-2-hydroxy-4-methylpentanoate ⇌ 2-Isopropylmaleate + Water  (cytosol)
   Genes: (BLP63_RS09300 or BLP63_RS06850) or (BLP63_RS06845 or BLP63_RS09295) or ((BLP63_RS09300 or BLP63_RS06850) and (BLP63_RS06845 or BLP63_RS09295))

22. 2-isopropylmalate hydratase (IPPMIb), EC 4.2.1.33
   2-Isopropylmaleate + Water ⇌ 3-Carboxy-3-hydroxy-4-methylpentanoate  (cytosol)
   Genes: (BLP63_RS09300 or BLP63_RS06850) or (BLP63_RS06845 or BLP63_RS09295) or ((BLP63_RS06845 or BLP63_RS09295) and (BLP63_RS09300 or BLP63_RS06850))

23. ketol-acid reductoisomerase (2,3-dihydroxy-3-methylbutanoate) (KARA1), EC 1.1.1.86
   (R)-2,3-Dihydroxy-3-methylbutanoate + Nicotinamide adenine dinucleotide phosphate ⇌ (S)-2-Acetolactate + proton + Nicotinamide adenine dinucleotide phosphate - reduced  (cytosol)
   Genes: BLP63_RS12000

24. 2-Acetolactate pyruvate-lyase (carboxylating) (ACLS_b), EC 2.2.1.6
   (S)-2-Acetolactate + Thiamine diphosphate ⇌ Hydroxy ethyl Thiamin diphosphate + Pyruvate  (cytosol)
   Genes: BLP63_RS05760 and (BLP63_RS05765 or BLP63_RS11990)

25. (S)-2-Aceto-2-hydroxybutanoate pyruvate-lyase (carboxylating) (ACHBPL), EC 2.2.1.6
   2-Oxobutanoate + Hydroxy ethyl Thiamin diphosphate ⇌ (S)-2-Aceto-2-hydroxybutanoate + Thiamine diphosphate  (cytosol)
   Genes: BLP63_RS05760 and (BLP63_RS05765 or BLP63_RS11990)

26. pyruvatethiamin diphosphate acetaldehydetransferase (ACLS_a), EC 2.2.1.6
   proton + Pyruvate + Thiamine diphosphate → Carbon dioxide + Hydroxy ethyl Thiamin diphosphate  (cytosol)
   Genes: (BLP63_RS05765 or BLP63_RS11990) and BLP63_RS05760

27. (S)-2-Acetolactate isomerase (ALACI), EC 5.4.99.3, 1.1.1.86
   (S)-2-Acetolactate ⇌ 2-Oxo-3-hydroxyisovalerate  (cytosol)
   Genes: BLP63_RS12000

28. ketol-acid reductoisomerase (2,3-dihydroxy-3-methylbutanoate) (KARA3), EC 1.1.1.86
   (R)-2,3-Dihydroxy-3-methylbutanoate + Nicotinamide adenine dinucleotide phosphate ⇌ 2-Oxo-3-hydroxyisovalerate + proton + Nicotinamide adenine dinucleotide phosphate - reduced  (cytosol)
   Genes: BLP63_RS12000

29. 2-Methylacetyl-CoA thiolase (MACCOAT), EC 2.3.1.16
   2-methylacetoacetyl-CoA(4-) + Coenzyme A → Acetyl-CoA + Propanoyl-CoA  (cytosol)
   Genes: BLP63_RS12235 or BLP63_RS06605 or BLP63_RS11355

30. 3-oxoacid CoA-transferase (Succinyl-CoA: acetoacetate) (OCOAT1r), EC 2.8.3.5
   Acetoacetate + Succinyl-CoA ⇌ Acetoacetyl-CoA + Succinate  (cytosol)
   Genes: (BLP63_RS11470 or BLP63_RS06570 or BLP63_RS12245) and (BLP63_RS11475 or BLP63_RS12240 or BLP63_RS06575)